# Gm49510
Organism: Mus musculus (translated from human by orthology)
Evidence: text mining, prediction, high-throughput screens or automatic expansion of pathway diagrams; not curated as such by hand
Identifier: A0A2R8W6I7

Text-mined or predicted regulation:
- Transcription factors without a cited paper, each regulates transcription of Gm49510: Arid2, Foxp2, Nfkb1, Znf207 [ReMap, DoRothEA confidence D]; Cebpa [ARACNe-GTEx, PAZAR, DoRothEA confidence D]; Ctcf, E2f1, E2f4, Egr1, Ets1, Hnf4a, Sox2, Stat1, Tfap2c [PAZAR, DoRothEA confidence D]; Ebf1, Ep300 [ENCODE-distal]